Hexose metabolism in Nonomuraea pusilla

Class: Carbohydrate metabolism. Proteins placed by automatic annotation (unreviewed entries).

Member: aldose 1-epimerase (EC 5.1.3.3). Genes: SAMN05660976_03019 (A0A1H7S5D3)
  alpha-D-glucose = beta-D-glucose [RHEA:10264]
